Organism: Zea mays CML277
Source: MaizeGDB_E2P2_CML277 E2P2 pathway table (computationally predicted pathway/genome database)

Steps:
1. L-methionine + a 2-oxo carboxylate <=> 4-(methylsulfanyl)-2-oxobutanoate + a proteinogenic amino acid (EC 2.6.1.88)
   no enzyme is linked to this step in the database
2. 4-(methylsulfanyl)-2-oxobutanoate + acetyl-CoA + H2O => H+ + 2-(2'-methylthio)ethylmalate + coenzyme A (EC 2.3.3.c)
   enzyme: enzyme, encoded by Zm00024ab303120
3. 2-(2'-methylthio)ethylmalate <=> 2-(2'-methylthio)ethylmaleate + H2O
   no enzyme is linked to this step in the database
4. 2-(2'-methylthio)ethylmaleate + H2O <=> 3-(2'-methylthio)ethylmalate
   no enzyme is linked to this step in the database
5. 3-(2'-methylthio)ethylmalate + NAD+ => 2-[2-(methylthio)ethyl]-3-oxobutanedioate + NADH + H+ (EC 1.1.1)
   no enzyme is linked to this step in the database
6. 2-[2-(methylthio)ethyl]-3-oxobutanedioate + H+ => 5-(methylthio)-2-oxopentanoate + CO2 (spontaneous)
7. 5-(methylthio)-2-oxopentanoate + a proteinogenic amino acid <=> L-homomethionine + a 2-oxo carboxylate (EC 2.6.1)
   no enzyme is linked to this step in the database

Genes (1): Zm00024ab303120

Pathway name: L-homomethionine biosynthesis

Identifier: PWY-1186
Synonyms: L-methionine chain elongation pathway; methionine chain elongation pathway
Pathway class: Other Amino Acid Biosynthesis
Linked pathways: L-homomethionine -> aliphatic glucosinolate biosynthesis, side chain elongation cycle -> glucosinolate biosynthesis from homomethionine
Evidence in the reference record: experimental
References: PMID 11706188, 12049923, 17056707

Summary (from the reference record of this pathway):
Homomethionine is a non-protein amino acid. Homomethionine is synthesized from methionine via chain elongation. Transamination of methionine first forms a 2-oxo acid. The 2-oxo acid is then extended by one methyl group by a condensation reaction, an isomerization reaction, and a oxidative decarboxylation reaction. The newly formed 2-oxo acid can be transaminated to homomethionine or undergo further cycles of condensation, isomerization and oxidative decarboxylation to form di, tri, tetra, penta, and hexahomomethionines. Mono, di, tri, tetra, penta, and hexahomomethionines are precursors for aliphatic glucosinolates biosynthesis in Arabidopsis. The cytosolic recycled methionine (S-adenosyl-L-methionine cycle II), not the plastid-located de novo synthesized methionine, is believed to be the substrate for methionine chain elongation and glucosinolate biosynthesis [PMID 17056707]. First, the first enzyme in the chain elongation pathway, methionine-oxo-acid transaminase (AT-BCAT4), is cytosolic. Second, the gene expressions of AT-BCAT4 and the two cytosolic methionine synthase, involved in the SAM cycle, are strongly co-regulated.
